MapMan bin: Cytoskeleton organisation > nuclear dynamics > nuclear envelope to cytoskeleton bridging > actin cytoskeleton connecting factor (SINE)
Species: Lactuca sativa
Database: MapMan bin assignment (PLAZA 5.0)
Identifier: 20.4.1.1
Parent bin: Cytoskeleton organisation > nuclear dynamics > nuclear envelope to cytoskeleton bridging

Genes assigned to this bin (2):
- Lsat_1_v5_gn_2_57641
- Lsat_1_v5_gn_1_59620
